Transport in Milkweed yellows phytoplasma str MW1
Subsystem of EMBL GEMs Milkweed yellows phytoplasma str MW1, a genome-scale metabolic model of Milkweed yellows phytoplasma str MW1. It holds 43 reactions and 18 genes.
The model file names no subsystems; reactions are grouped by the subsystem or pathway that their identifiers have in BiGG, VMH, KEGG or MetaCyc, so a group may be only a fragment of its pathway.

- AMP [extracellular space] + H+ [extracellular space] <-> AMP [cytosol] + H+ [cytosol]. AMP transport inout via proton symport, no gene assigned.
- L-Asparagine [extracellular space] + H+ [extracellular space] <-> L-Asparagine [cytosol] + H+ [cytosol]. L asparagine reversible transport via proton symport, no gene assigned.
- ATP [cytosol] + Calcium [cytosol] + H2O [cytosol] -> ADP [cytosol] + H+ [cytosol] + Phosphate [cytosol] + Calcium [extracellular space]. Calcium efflux  via ABC system (EC 3.6.3, 3.6.3.8), encoded by WP_017192217.1.
- ATP [cytosol] + Cadmium [cytosol] + H2O [cytosol] -> ADP [cytosol] + H+ [cytosol] + Phosphate [cytosol] + Cadmium [extracellular space]. Cadmium transport out via ABC system (EC 3.6.3.46), encoded by WP_017192150.1.
- H+ [cytosol] + 2 Chloride [extracellular space] <-> 2 Chloride [cytosol] + H+ [extracellular space]. Chloride transport via proton antiport (2:1) (periplasm), no gene assigned.
- CMP [extracellular space] + H+ [extracellular space] <-> CMP [cytosol] + H+ [cytosol]. CMP transport inout via proton symport, no gene assigned.
- CoA [extracellular space] <-> CoA [cytosol]. COAt, no gene assigned.
- ATP [cytosol] + H2O [cytosol] + Cu2+ [extracellular space] -> ADP [cytosol] + Cu2+ [cytosol] + H+ [cytosol] + Phosphate [cytosol]. Copper transport via ABC system (EC 3.6.3.4), no gene assigned.
- D-Alanine [extracellular space] + H+ [extracellular space] <-> D-Alanine [cytosol] + H+ [cytosol]. D-alanine transport via proton symport, no gene assigned.
- Dodecanoate (n-C12:0) [periplasm] + H+ [periplasm] -> Dodecanoate (n-C12:0) [cytosol] + H+ [cytosol]. Dodecanoate transport via proton symport, no gene assigned.
- ATP [cytosol] + H2O [cytosol] + Cys-Gly [extracellular space] -> ADP [cytosol] + Cys-Gly [cytosol] + H+ [cytosol] + Phosphate [cytosol]. Dipeptide transport via ABC system  cgly, encoded by WP_017192229.1 and WP_017192428.1 and WP_026072048.1 and WP_083857332.1.
- ATP [cytosol] + H2O [cytosol] + Fe2+ [extracellular space] -> ADP [cytosol] + Fe2+ [cytosol] + H+ [cytosol] + Phosphate [cytosol]. Iron (II) transport via ABC system, encoded by WP_017192105.1 or WP_017192460.1.
- Fe3+ [extracellular space] -> Fe3+ [cytosol]. Ferric iron uptake, plasma membrane, no gene assigned.
- H+ [extracellular space] + Folate [extracellular space] <-> H+ [cytosol] + Folate [cytosol]. Folate transport via proton simport, no gene assigned.
- 2 Phosphate [cytosol] + D-Glucose 6-phosphate [extracellular space] -> D-Glucose 6-phosphate [cytosol] + 2 Phosphate [extracellular space]. Glucose-6-phosphate transport via phosphate antiport, no gene assigned.
- Phosphoenolpyruvate [cytosol] + Galactitol [extracellular space] -> Galactitol 1-phosphate [cytosol] + Pyruvate [cytosol]. Galactitol transport via PEP:Pyr PTS, no gene assigned.
- ATP [cytosol] + H2O [cytosol] + L-Glutamine [extracellular space] -> ADP [cytosol] + L-Glutamine [cytosol] + H+ [cytosol] + Phosphate [cytosol]. L-glutamine transport via ABC system (EC 3.6.3.21), no gene assigned.
- ATP [cytosol] + H2O [cytosol] + L-Glutamate [extracellular space] -> ADP [cytosol] + L-Glutamate [cytosol] + H+ [cytosol] + Phosphate [cytosol]. L-glutamate transport via ABC system (EC 3.6.3.21), encoded by WP_017192073.1 and WP_017192434.1.
- GMP [extracellular space] + H+ [extracellular space] <-> GMP [cytosol] + H+ [cytosol]. GMP transport inout via proton symport, no gene assigned.
- H+ [periplasm] + Hexadecanoate (n-C16:0) [periplasm] -> H+ [cytosol] + Hexadecanoate (n-C16:0) [cytosol]. Hexadecanoate transport via proton symport, no gene assigned.
- H+ [extracellular space] + L-Histidine [extracellular space] <-> H+ [cytosol] + L-Histidine [cytosol]. L histidine reversible transport via proton symport, no gene assigned.
- Indole 3 acetaldehyde [cytosol] <-> Indole 3 acetaldehyde [extracellular space]. Indoleacetaldehyde transport  extracellular, no gene assigned.
- H+ [extracellular space] + L-Isoleucine [extracellular space] <-> H+ [cytosol] + L-Isoleucine [cytosol]. L isoleucine reversible transport via proton symport, no gene assigned.
- H+ [extracellular space] + L-Leucine [extracellular space] <-> H+ [cytosol] + L-Leucine [cytosol]. L leucine reversible transport via proton symport, no gene assigned.
- L-Malate [extracellular space] + Sodium [extracellular space] -> L-Malate [cytosol] + Sodium [cytosol]. Namalate symporter, encoded by WP_017192089.1.
- ATP [cytosol] + H2O [cytosol] + Mn2+ [extracellular space] -> ADP [cytosol] + H+ [cytosol] + Mn2+ [cytosol] + Phosphate [cytosol]. Manganese transport via ABC system (EC 3.6.3.35), encoded by WP_017192574.1 and WP_017192575.1 and WP_017192576.1 and WP_017192577.1.
- H+ [periplasm] + Octadecanoate (n-C18:0) [periplasm] -> H+ [cytosol] + Octadecanoate (n-C18:0) [cytosol]. Octadecanoate transport via proton symport, no gene assigned.
- H+ [periplasm] + Octadecenoate (n-C18:1) [periplasm] -> H+ [cytosol] + Octadecenoate (n-C18:1) [cytosol]. Octadecenoate transport via proton symport, no gene assigned.
- H+ [extracellular space] + L-Phenylalanine [extracellular space] <-> H+ [cytosol] + L-Phenylalanine [cytosol]. L phenylalanine reversible transport via proton symport, no gene assigned.
- H2O [cytosol] + Sodium [cytosol] + Diphosphate [cytosol] -> H+ [cytosol] + 2 Phosphate [cytosol] + Sodium [extracellular space]. Inorganic diphosphatase (sodium translocation), no gene assigned.
- H+ [extracellular space] + Riboflavin [extracellular space] -> H+ [cytosol] + Riboflavin [cytosol]. Riboflavin transport in via proton symport, no gene assigned.
- Sulfur [extracellular space] <-> Sulfur [cytosol]. Sulfur diffusion, spontaneous (no gene).
- ATP [cytosol] + H2O [cytosol] + Thiamin [extracellular space] -> ADP [cytosol] + H+ [cytosol] + Phosphate [cytosol] + Thiamin [cytosol]. Thiamine transport via ABC system, no gene assigned.
- H+ [extracellular space] + Thymine [extracellular space] <-> H+ [cytosol] + Thymine [cytosol]. Thymine transport inout via proton symport, no gene assigned.
- H+ [extracellular space] + L-Tryptophan [extracellular space] <-> H+ [cytosol] + L-Tryptophan [cytosol]. L tryptophan reversible transport via proton symport, no gene assigned.
- H+ [periplasm] + Tetradecanoate (n-C14:0) [periplasm] -> H+ [cytosol] + Tetradecanoate (n-C14:0) [cytosol]. Tetradecanoate transport via proton symport, no gene assigned.
- H+ [extracellular space] + L-Tyrosine [extracellular space] <-> H+ [cytosol] + L-Tyrosine [cytosol]. L tyrosine reversible transport via proton symport, no gene assigned.
- H+ [extracellular space] + L-Valine [extracellular space] <-> H+ [cytosol] + L-Valine [cytosol]. L valine reversible transport via proton symport, no gene assigned.
- ATP [cytosol] + H2O [cytosol] + Zinc [extracellular space] -> ADP [cytosol] + H+ [cytosol] + Phosphate [cytosol] + Zinc [cytosol]. Zinc transport via ABC system (EC 3.6.3.5), no gene assigned.
- Cadmium [cytosol] + H+ [extracellular space] + Potassium [extracellular space] -> H+ [cytosol] + Potassium [cytosol] + Cadmium [extracellular space]. Cadminum transport out via antiport, no gene assigned.
- Potassium [cytosol] + Sodium [extracellular space] -> Sodium [cytosol] + Potassium [extracellular space]. NAKtr, no gene assigned.
- ATP [cytosol] + H2O [cytosol] + Co2+ [extracellular space] -> ADP [cytosol] + Co2+ [cytosol] + H+ [cytosol] + Phosphate [cytosol]. Cobalt transport via ABC system, encoded by WP_017192226.1 and WP_017192227.1 and WP_017192228.1.
- Co2+ [cytosol] <-> Co2+ [extracellular space]. Cobalt (Co+2) transport via diffusion (extracellular to cytoplasm), no gene assigned.

Genes: WP_017192217.1, WP_017192150.1, WP_017192226.1, WP_017192227.1, WP_017192228.1, WP_017192229.1, WP_017192428.1, WP_026072048.1, WP_083857332.1, WP_017192105.1, WP_017192460.1, WP_017192073.1, WP_017192434.1, WP_017192089.1, WP_017192574.1, WP_017192575.1, WP_017192576.1, WP_017192577.1